Organism: Danio rerio

Receptors in cell-cell communication lists:
rtn4r: listed by ConnectomeDB2025; inferred from the human pair; PMID 17189258

Ligand: rtn3